Photosynthesis > calvin cycle > glyceraldehyde 3-phosphate dehydrogenase
Amborella trichopoda, MapMan bin assignment (PLAZA 5.0)

Identifier: 1.2.3
Parent bin: Photosynthesis > calvin cycle

Genes assigned to this bin (2):
- ATR0582G050
- ATR0807G218
